A KEGG organism pathway
Organism: Nocardia huaxiensis (Prokaryotes > Bacteria > Actinomycetota > Nocardia)
The steps and any description are KEGG's general ones. This genome's genes are matched to them by orthology.

Reaction sequence 1:
1) Pyruvate + Thiamin diphosphate => 2-(alpha-Hydroxyethyl)thiamine diphosphate. Pyruvate + Thiamin diphosphate <=> 2-(alpha-Hydroxyethyl)thiamine diphosphate + CO2 (R00014, EC 1.2.4.1). Catalysed by pyruvate dehydrogenase E1 component subunit alpha: pdhA (H0264_25045); pyruvate dehydrogenase E1 component subunit beta: H0264_25040; pyruvate dehydrogenase E1 component: aceE (H0264_15085).
2) 2-(alpha-Hydroxyethyl)thiamine diphosphate + Enzyme N6-(lipoyl)lysine <=> [Dihydrolipoyllysine-residue acetyltransferase] S-acetyldihydrolipoyllysine + Thiamin diphosphate (R03270, EC 1.2.4.1). Catalysed by pyruvate dehydrogenase E1 component subunit alpha: pdhA; pyruvate dehydrogenase E1 component subunit beta: H0264_25040; pyruvate dehydrogenase E1 component: aceE.
3) [Dihydrolipoyllysine-residue acetyltransferase] S-acetyldihydrolipoyllysine <=> Acetyl-CoA + Enzyme N6-(dihydrolipoyl)lysine. Acetyl-CoA + Enzyme N6-(dihydrolipoyl)lysine <=> CoA + [Dihydrolipoyllysine-residue acetyltransferase] S-acetyldihydrolipoyllysine (R02569, EC 2.3.1.12). Catalysed by pyruvate dehydrogenase E2 component (dihydrolipoyllysine-residue acetyltransferase): sucB (H0264_15670), H0264_25035.
- Alternative to steps 1-3: Pyruvate => Acetyl-CoA. Pyruvate + CoA + NAD+ <=> Acetyl-CoA + CO2 + NADH + H+ (R00209, EC 1.2.1.104). Catalysed by pyruvate dehydrogenase E1 component subunit alpha: pdhA; pyruvate dehydrogenase E1 component subunit beta: H0264_25040; pyruvate dehydrogenase E1 component: aceE; dihydrolipoyl dehydrogenase: lpdA (H0264_07745); pyruvate dehydrogenase E2 component (dihydrolipoyllysine-residue acetyltransferase): sucB, H0264_25035. Alternatively: 2 Reduced ferredoxin + Acetyl-CoA + CO2 + 2 H+ <=> 2 Oxidized ferredoxin + Pyruvate + CoA (R01196, EC 1.2.7.11). Catalysed by 2-oxoglutarate/2-oxoacid ferredoxin oxidoreductase subunit alpha: H0264_27880; 2-oxoglutarate/2-oxoacid ferredoxin oxidoreductase subunit beta: H0264_27875.
4) Enzyme N6-(dihydrolipoyl)lysine <=> Enzyme N6-(lipoyl)lysine. Enzyme N6-(dihydrolipoyl)lysine + NAD+ <=> Enzyme N6-(lipoyl)lysine + NADH + H+ (R07618, EC 1.8.1.4). Catalysed by dihydrolipoyl dehydrogenase: lpdA.

Reaction sequence 2:
1) Acetyl-CoA <=> Acetyl phosphate. Acetyl-CoA + Orthophosphate <=> CoA + Acetyl phosphate (R00230, EC 2.3.1.8). Catalysed by phosphate acetyltransferase: pta (H0264_37570).
2) Acetyl phosphate <=> Acetate. ATP + Acetate <=> ADP + Acetyl phosphate (R00315, EC 2.7.2.1). Catalysed by acetate kinase: H0264_37565.

Reaction sequence 3:
1) Phosphoenolpyruvate + CO2 => Oxaloacetate. Orthophosphate + Oxaloacetate <=> H2O + Phosphoenolpyruvate + CO2 (R00345, EC 4.1.1.31). Catalysed by phosphoenolpyruvate carboxylase: ppc (H0264_29880).
2) Oxaloacetate <=> (S)-Malate. (S)-Malate + NAD+ <=> Oxaloacetate + NADH + H+ (R00342, EC 1.1.1.37). Catalysed by malate dehydrogenase: H0264_27915.

Further reactions:
- Pyruvate <=> Phosphoenolpyruvate. ATP + Pyruvate + Orthophosphate <=> AMP + Phosphoenolpyruvate + Diphosphate (R00206, EC 2.7.9.1). Catalysed by pyruvate, orthophosphate dikinase: H0264_34425.
- Pyruvate <=> Phosphoenolpyruvate. ATP + Pyruvate + H2O <=> AMP + Phosphoenolpyruvate + Orthophosphate (R00199, EC 2.7.9.2). Catalysed by pyruvate, water dikinase: H0264_14670, H0264_21730, ppsA (H0264_25080).
- Phosphoenolpyruvate => Pyruvate. ATP + Pyruvate <=> ADP + Phosphoenolpyruvate (R00200, EC 2.7.1.40). Catalysed by pyruvate kinase: pyk (H0264_17255).
- Acetyl phosphate => Acetate. Acetyl phosphate + H2O <=> Acetate + Orthophosphate (R00317, EC 3.6.1.7). Catalysed by acylphosphatase: H0264_32705.
- Acetyl-CoA + Formate <=> Pyruvate. Acetyl-CoA + Formate <=> CoA + Pyruvate (R00212, EC 2.3.1.54). Catalysed by formate C-acetyltransferase: pflB (H0264_34825).
- Acetate <=> Acetyl adenylate. ATP + Acetate <=> Diphosphate + Acetyl adenylate (R00316, EC 6.2.1.1). Catalysed by acetyl-CoA synthetase: acs (H0264_03140), H0264_13565, acsA (H0264_25050), acs (H0264_30115).
- Acetyl adenylate <=> Acetyl-CoA. Acetyl adenylate + CoA <=> AMP + Acetyl-CoA (R00236, EC 6.2.1.1). Catalysed by acetyl-CoA synthetase: acs, H0264_13565, acsA.
- Acetyl-CoA => Acetoacetyl-CoA. 2 Acetyl-CoA <=> CoA + Acetoacetyl-CoA (R00238, EC 2.3.1.9). Catalysed by acetyl-CoA C-acetyltransferase: H0264_00165, H0264_00875, H0264_02560, H0264_04050, H0264_10755, H0264_19290, H0264_19300, H0264_23875, H0264_26430, H0264_26445, H0264_26625, H0264_36020, H0264_37095.
- Acetyl-CoA => (S)-Malate. (S)-Malate + CoA <=> Acetyl-CoA + H2O + Glyoxylate (R00472, EC 2.3.3.9). Catalysed by malate synthase: H0264_20035.
- (S)-Malate <=> Pyruvate. (S)-Malate + NAD+ <=> Pyruvate + CO2 + NADH + H+ (R00214, EC 1.1.1.38). Catalysed by malate dehydrogenase (oxaloacetate-decarboxylating): H0264_11730.
- Pyruvate => Oxaloacetate. ATP + Pyruvate + HCO3- <=> ADP + Orthophosphate + Oxaloacetate (R00344, EC 6.4.1.1). Catalysed by pyruvate carboxylase: H0264_32885.
- Pyruvate => Acetate. Pyruvate + Ubiquinone + H2O <=> Acetate + Ubiquinol + CO2 (R03145, EC 1.2.5.1). Catalysed by pyruvate dehydrogenase (quinone): H0264_09430.
- Acetyl-CoA => Malonyl-CoA. ATP + Acetyl-CoA + HCO3- <=> ADP + Orthophosphate + Malonyl-CoA (R00742, EC 6.4.1.2). Catalysed by acetyl-CoA carboxylase biotin carboxyl carrier protein: H0264_12495; acetyl-CoA/propionyl-CoA/long-chain acyl-CoA carboxylase, biotin carboxylase, biotin carboxyl carrier protein: H0264_07115; acetyl-CoA/propionyl-CoA carboxylase carboxyl transferase subunit: H0264_15060.
- Acetyl-CoA => alpha-Isopropylmalate. alpha-Isopropylmalate + CoA <=> Acetyl-CoA + 3-Methyl-2-oxobutanoic acid + H2O (R01213, EC 2.3.3.13). Catalysed by 2-isopropylmalate synthase: leuA (H0264_02675), H0264_18030.
- Phosphoenolpyruvate => Pyruvate. Nucleoside triphosphate + Pyruvate <=> NDP + Phosphoenolpyruvate (R02320, EC 2.7.1.40). Catalysed by pyruvate kinase: pyk.
- Oxaloacetate <=> Phosphoenolpyruvate. GTP + Oxaloacetate <=> GDP + Phosphoenolpyruvate + CO2 (R00431, EC 4.1.1.32). Catalysed by phosphoenolpyruvate carboxykinase (GTP): H0264_00250, H0264_22165, H0264_22475.
- Oxaloacetate <=> Phosphoenolpyruvate. ITP + Oxaloacetate <=> IDP + Phosphoenolpyruvate + CO2 (R00726, EC 4.1.1.32). Catalysed by phosphoenolpyruvate carboxykinase (GTP): H0264_00250, H0264_22165, H0264_22475.
- (S)-Malate <=> Fumarate. (S)-Malate <=> Fumarate + H2O (R01082, EC 4.2.1.2). Catalysed by fumarate hydratase, class I: H0264_20430; fumarate hydratase, class II: H0264_11130.
- (S)-Malate <=> Oxaloacetate. (S)-Malate + FAD <=> Oxaloacetate + FADH2 (R01257, EC 1.1.5.4). Catalysed by malate dehydrogenase (quinone): mqo (H0264_08900), mqo (H0264_25820), mqo (H0264_31925).
- (S)-Lactate => Acetate. (S)-Lactate + Oxygen <=> Acetate + CO2 + H2O (R00319, EC 1.13.12.4). Catalysed by lactate 2-monooxygenase: H0264_02265, H0264_30695, H0264_36405.
- Ethanol <=> Acetaldehyde. Ethanol + NADP+ <=> Acetaldehyde + NADPH + H+ (R00746, EC 1.1.1.2). Catalysed by alcohol dehydrogenase (NADP+): H0264_08080.
- Acetaldehyde <=> Acetyl-CoA. Acetaldehyde + CoA + NAD+ <=> Acetyl-CoA + NADH + H+ (R00228, EC 1.2.1.10). Catalysed by acetaldehyde dehydrogenase: H0264_03800.
- Acetaldehyde <=> Acetate. Acetaldehyde + NAD+ + H2O <=> Acetate + NADH + H+ (R00710, EC 1.2.1.3). Catalysed by aldehyde dehydrogenase (NAD+): H0264_00240, H0264_02950.
- Acetaldehyde <=> Acetate. Acetaldehyde + NADP+ + H2O <=> Acetate + NADPH + H+ (R00711, EC 1.2.1.-). Catalysed by aldehyde dehydrogenase: H0264_09900, H0264_22885.
- Ethanol <=> Acetaldehyde. Ethanol + NAD+ <=> Acetaldehyde + NADH + H+ (R00754, EC 1.1.1.1). Catalysed by S-(hydroxymethyl)glutathione dehydrogenase / alcohol dehydrogenase: H0264_26285; alcohol dehydrogenase, propanol-preferring: H0264_10655, H0264_24965.

Name of this pathway: Pyruvate metabolism - Nocardia huaxiensis
KEGG pathway nhu00620
Class: Metabolism > Carbohydrate metabolism

Modules complete in this genome:
- Phosphate acetyltransferase-acetate kinase pathway, acetyl-CoA => acetate (M00579)
- CAM (Crassulacean acid metabolism), dark (M00168)
- Pyruvate oxidation, pyruvate => acetyl-CoA (M00307)
